S-adenosyl-L-methionine biosynthesis in Aquila chrysaetos chrysaetos

Class: Amino-acid biosynthesis. Proteins placed by automatic annotation (unreviewed entries).

Sub-pathway: S-adenosyl-L-methionine from L-methionine
Step 1 of 1: methionine adenosyltransferase (EC 2.5.1.6). Genes: MAT2A (A0A663EBM5), MAT1A (A0A663F206), LOC115336590 (A0A663FFQ8)
  L-methionine + ATP + H2O = S-adenosyl-L-methionine + phosphate + diphosphate [RHEA:21080]

Not placed at a step:
Other members. Genes: MAT2B (A0A663FI08)
